Osmoregulated periplasmic glucan (OPG) biosynthesis in Ewingella americana ATCC 33852

Class: Glycan metabolism. Proteins placed by automatic annotation (unreviewed entries).

Other members. Genes: mdoH (GEAM_2235, A0A085GB18), mdoG (GEAM_2236, A0A085GB19), mdoC (GEAM_2237, A0A085GB20), GEAM_1220 (A0A085GIP5)
